# Glycerolipid metabolism - Lichenostomus cassidix (helmeted honeyeater)
KEGG pathway lcai00561
Organism: Lichenostomus cassidix (helmeted honeyeater)
Derived from the reference map by orthology, which does not show that the pathway is active here.
Only part of this genome's gene assignments is listed here.
Class: Metabolism > Lipid metabolism

Acylglycerol degradation (module M00098, partly present):
(1) Triacylglycerol => 1,2-Diacyl-sn-glycerol. Triacylglycerol + H2O <=> 1,2-Diacyl-sn-glycerol + Fatty acid (R02250, EC 3.1.1.3). Catalysed by patatin-like phospholipase domain-containing protein 2: PNPLA2 (146436508); endothelial lipase: LIPG (146425233).
(2) 1,2-Diacyl-sn-glycerol => 1-Acylglycerol. 1,2-Diacyl-sn-glycerol + H2O <=> 1-Acylglycerol + Fatty acid (R02687, EC 3.1.1.3). Catalysed by patatin-like phospholipase domain-containing protein 2: PNPLA2; endothelial lipase: LIPG.
(3) 1-Acylglycerol => Glycerol. Reaction R01351.

Triacylglycerol biosynthesis (module M00089, partly present):
(1) sn-Glycerol 3-phosphate => 1-Acyl-sn-glycerol 3-phosphate. Reaction R00851.
(2) 1-Acyl-sn-glycerol 3-phosphate => Phosphatidate. Phosphatidate + CoA <=> 1-Acyl-sn-glycerol 3-phosphate + Acyl-CoA (R02241, EC 2.3.1.51). Catalysed by lysocardiolipin and lysophospholipid acyltransferase: LCLAT1 (146439138); lysophosphatidic acid acyltransferase / lysophosphatidylinositol acyltransferase: AGPAT4 (146439471), AGPAT3 (146444118).
(3) Phosphatidate => 1,2-Diacyl-sn-glycerol. Phosphatidate + H2O <=> 1,2-Diacyl-sn-glycerol + Orthophosphate (R02239, EC 3.1.3.4). Catalysed by phospholipid phosphatase: PLPP1 (146424982), PLPP2 (146426237), PLPP3 (146433663); phosphatidate phosphatase LPIN: LPIN3 (146428804), LPIN1 (146440292), LPIN2 (146441877).
(4) 1,2-Diacyl-sn-glycerol => Triacylglycerol. Reaction R02251.

Further reactions:
  1-Acylglycerol => 1,2-Diacyl-sn-glycerol. Acyl-CoA + 1-Acylglycerol <=> CoA + 1,2-Diacyl-sn-glycerol (R03755, EC 2.3.1.22). Catalysed by 2-acylglycerol O-acyltransferase 1: MOGAT1 (146433376).
  Digalactosyl-diacylglycerol => 1,2-Diacyl-3-beta-D-galactosyl-sn-glycerol. Digalactosyl-diacylglycerol + H2O <=> 1,2-Diacyl-3-beta-D-galactosyl-sn-glycerol + D-Galactose (R04470, EC 3.2.1.22). Catalysed by alpha-galactosidase: GLA (146437327).
  1-Acylglycerol => 1,2-Diacyl-sn-glycerol. 2,3-Dehydroacyl-CoA + 1-Acylglycerol <=> CoA + 1,2-Diacyl-sn-glycerol (R03756, EC 2.3.1.22). Catalysed by 2-acylglycerol O-acyltransferase 1: MOGAT1.
  Glycerone => Glycerone phosphate. ATP + Glycerone <=> ADP + Glycerone phosphate (R01011, EC 2.7.1.29). Catalysed by triose/dihydroxyacetone kinase / FAD-AMP lyase (cyclizing): TKFC (146437140).
  D-Glyceraldehyde <=> D-Glycerate. D-Glyceraldehyde + NAD+ + H2O <=> D-Glycerate + NADH + H+ (R01752, EC 1.2.1.3). Catalysed by aldehyde dehydrogenase family 9 member A1: ALDH9A1 (146434141).
  Glycerol <=> D-Glyceraldehyde. Glycerol + NADP+ <=> D-Glyceraldehyde + NADPH + H+ (R01041, EC 1.1.1.2). Catalysed by alcohol dehydrogenase (NADP+): AKR1A1 (146433780).
